One subsystem of EMBL GEMs Paracoccus sediminis DSM 26170, a genome-scale metabolic model of Paracoccus sediminis DSM 26170: 8 reactions and 6 genes.
The model file names no subsystems; reactions are grouped by the subsystem or pathway that their identifiers have in BiGG, VMH, KEGG or MetaCyc, so a group may be only a fragment of its pathway.

1. 4 Hydroxyphenylpyruvateoxygen oxidoreductase, EC 1.13.11.27
   3-(4-Hydroxyphenyl)pyruvate + O2 → CO2 + Homogentisate  (cytosol)
   Genes: WP_089387157.1

2. Homogentisateoxygen 1 2 oxidoreductase  decyclizing, EC 1.13.11.5
   O2 + Homogentisate → H+ + 4 Maleylacetoacetate  (cytosol)
   Genes: WP_089386914.1

3. Maleylacetoacetate isomerase, EC 5.2.1.2
   4 Maleylacetoacetate → 4 Fumarylacetoacetate  (cytosol)
   Genes: WP_089388517.1

4. Fumarylacetoacetase, EC 3.7.1.2
   H2O + 4 Fumarylacetoacetate → Acetoacetate + Fumarate + H+  (cytosol)
   Genes: WP_089386915.1

5. 4 carboxy 2 hydroxymuconate 6 semialdehyde dehydrogenase, EC 1.2.1.60
   H2O + NAD+ + 2-Hydroxy-5-carboxymethylmuconate-Semialdehyde → 2 H+ + NADH + 5-Carboxymethyl-2-hydroxymuconate  (cytosol)

6. 5 carboxymethyl 2 hydroxymuconate delta isomerase, EC 5.3.3.10
   5-Carboxymethyl-2-hydroxymuconate → 5-Carboxy-2-oxohept-3-enedioate  (cytosol)

7. 2-hydroxyhepta-2,4-diene-1,7-dioate isomerase
   2-Hydroxyhepta-2-4-dienedioate ⇌ 2-Oxohept-3-ene-1,7-dioate  (cytosol)
   Genes: WP_089386671.1

8. 2-oxo-hept-3-ene-1,7-dioate hydratase, EC 4.2.1.-
   H2O + 2-Oxohept-3-ene-1,7-dioate → 2,4-Dihydroxyhept-2-enedioate  (cytosol)
   Genes: WP_089386584.1

Subsystem: Tyrosine metabolism